Pathway: Porphyrin metabolism - Leucobacter denitrificans
KEGG pathway ldn00860
Organism: Leucobacter denitrificans (Prokaryotes > Bacteria > Actinomycetota > Leucobacter)
Projected from a reference pathway through KEGG orthologs, so not all of it need apply to this organism.
Class: Metabolism > Metabolism of cofactors and vitamins

Heme biosynthesis, plants and bacteria, glutamate => heme (module M00121, partly present)
(1) L-Glutamate => L-Glutamyl-tRNA(Glu). tRNA(Glu) + L-Glutamate + ATP <=> L-Glutamyl-tRNA(Glu) + Diphosphate + AMP (R05578, EC 6.1.1.17). Catalysed by glutamyl-tRNA synthetase: gluQRS (H9L06_02645), H9L06_03190.
(2) L-Glutamyl-tRNA(Glu) => (S)-4-Amino-5-oxopentanoate. L-Glutamyl-tRNA(Glu) + NADPH + H+ <=> (S)-4-Amino-5-oxopentanoate + tRNA(Glu) + NADP+ (R04109, EC 1.2.1.70). Catalysed by glutamyl-tRNA reductase: H9L06_05020.
(3) (S)-4-Amino-5-oxopentanoate => 5-Aminolevulinate. 5-Aminolevulinate <=> (S)-4-Amino-5-oxopentanoate (R02272, EC 5.4.3.8). Catalysed by glutamate-1-semialdehyde 2,1-aminomutase: H9L06_04990, H9L06_06435.
(4) 5-Aminolevulinate => Porphobilinogen. 2 5-Aminolevulinate <=> Porphobilinogen + 2 H2O (R00036, EC 4.2.1.24). Catalysed by porphobilinogen synthase: hemB (H9L06_04995).
(5) Porphobilinogen => Hydroxymethylbilane. 4 Porphobilinogen + H2O <=> Hydroxymethylbilane + 4 Ammonia (R00084, EC 2.5.1.61). Catalysed by hydroxymethylbilane synthase: hemC (H9L06_05005).
(6) Hydroxymethylbilane => Uroporphyrinogen III. Hydroxymethylbilane <=> Uroporphyrinogen III + H2O (R03165, EC 4.2.1.75). Catalysed by uroporphyrinogen-III synthase: H9L06_05000, H9L06_06230.
(7) Uroporphyrinogen III => Coproporphyrinogen III. Uroporphyrinogen III <=> Coproporphyrinogen III + 4 CO2 (R03197, EC 4.1.1.37). Catalysed by uroporphyrinogen decarboxylase: hemE (H9L06_05015).
(8) Coproporphyrinogen III => Protoporphyrinogen IX. Reaction R03220 or R06895. No gene is listed for this step.
(9) Protoporphyrinogen IX => Protoporphyrin. Protoporphyrinogen IX + 3 Oxygen <=> Protoporphyrin + 3 Hydrogen peroxide (R03222, EC 1.3.3.4). Catalysed by protoporphyrinogen/coproporphyrinogen III oxidase: H9L06_05010.
(10) Protoporphyrin => Heme. Protoporphyrin + Fe2+ <=> Heme + 2 H+ (R00310, EC 4.98.1.1). Catalysed by protoporphyrin/coproporphyrin ferrochelatase: H9L06_01805.

Heme biosynthesis, bacteria, glutamyl-tRNA => coproporphyrin III => heme (module M00926, partly present)
(1) L-Glutamyl-tRNA(Glu) => (S)-4-Amino-5-oxopentanoate. Reaction R04109 (H9L06_05020), as in step 2 of module M00121.
(2) (S)-4-Amino-5-oxopentanoate => 5-Aminolevulinate. Reaction R02272 (H9L06_04990, H9L06_06435), as in step 3 of module M00121.
(3) 5-Aminolevulinate => Porphobilinogen. Reaction R00036 (hemB), as in step 4 of module M00121.
(4) Porphobilinogen => Hydroxymethylbilane. Reaction R00084 (hemC), as in step 5 of module M00121.
(5) Hydroxymethylbilane => Uroporphyrinogen III. Reaction R03165 (H9L06_05000, H9L06_06230), as in step 6 of module M00121.
(6) Uroporphyrinogen III => Coproporphyrinogen III. Reaction R03197 (hemE), as in step 7 of module M00121.
(7) Coproporphyrinogen III => Coproporphyrin III. Coproporphyrinogen III + 3 Oxygen <=> Coproporphyrin III + 3 Hydrogen peroxide (R04178, EC 1.3.3.15). Catalysed by protoporphyrinogen/coproporphyrinogen III oxidase: H9L06_05010.
(8) Coproporphyrin III => Fe-coproporphyrin III. Fe-coproporphyrin III + 2 H+ <=> Coproporphyrin III + Fe2+ (R11329, EC 4.99.1.9). Catalysed by protoporphyrin/coproporphyrin ferrochelatase: H9L06_01805.
(9) Fe-coproporphyrin III => Heme. Reaction R11522. No gene is listed for this step.

Further reactions
  Uroporphyrinogen I => Coproporphyrinogen I. Uroporphyrinogen I <=> Coproporphyrinogen I + 4 CO2 (R04972, EC 4.1.1.37). Catalysed by uroporphyrinogen decarboxylase: hemE.
  Heme => Heme O. Heme + H2O + trans,trans-Farnesyl diphosphate <=> Heme O + Diphosphate (R07411, EC 2.5.1.141). Catalysed by heme o synthase: H9L06_02325.
  Heme O => Heme A. Heme O + H2O + 2 Acceptor <=> Heme A + 2 Reduced acceptor (R07412, EC 1.17.99.9). Catalysed by heme a synthase: H9L06_02335.
  Heme => Biliverdin + Fe2+. Heme + 6 Reduced ferredoxin + 3 Oxygen + 6 H+ <=> Biliverdin + Fe2+ + CO + 6 Oxidized ferredoxin + 3 H2O (R11579, EC 1.14.15.20). Catalysed by heme oxygenase (biliverdin-producing, ferredoxin): H9L06_06050.
